Organism: Ostreococcus lucimarinus
Source: MapMan bin assignment (Mercator4 X4, Ensembl Plants 39)

Genes assigned to this bin (1):
- OSTLU_13807 (predicted protein)

MapMan bin: Protein biosynthesis > translation elongation > eEF5(eIF5A) poly-P/G elongation factor
Identifier: 17.4.5
Parent bin: Protein biosynthesis > translation elongation
